One subsystem of AGORA2 Campylobacter hominis ATCC BAA 381, a genome-scale metabolic model of Campylobacter hominis ATCC BAA 381, version 2.01: 23 reactions and 13 genes.

reaction | equation | compartment | EC | gene rule | PMID
dihydroxy-acid dehydratase (2,3-dihydroxy-3-methylbutanoate) | (R)-2,3-Dihydroxy-3-methylbutanoate -> 3-methyl-2-oxobutanoate + H2O | cytosol | 4.2.1.9 | 360107.7.1685.peg | -
3-methyl-2-oxobutanoate synthase | 3-Carboxy-3-hydroxy-4-methylpentanoate + CoA + H+ <-> 3-methyl-2-oxobutanoate + Acetyl-CoA + H2O | cytosol | 2.3.3.13, 4.1.3.12 | 360107.7.475.peg | -
Valine Transaminase | 2-Oxoglutarate + L-valine <-> 3-methyl-2-oxobutanoate + L-glutamate | cytosol | 2.6.1.42, 2.6.1.6 | 360107.7.1394_18.peg | -
Isoleucine Transaminase | 2-Oxoglutarate + L-isoleucine <-> 3-methyl-2-oxopentanoate + L-glutamate | cytosol | 2.6.1.42 | 360107.7.1394_18.peg | -
2-oxoisovalerate dehydrogenase (acylating; 3-methyl-2-oxopentanoate) | 3-methyl-2-oxopentanoate + CoA + NAD+ -> 2-methylbutanoyl-CoA(4-) + CO2 + NADH | cytosol | 1.2.1.25 | - | -
(S)-2-methylbutanoyl-CoA:oxygen 2,3-oxidoreductase | 2 2-methylbutanoyl-CoA(4-) + O2 -> 2 2-methylcrotonoyl-CoA(4-) + 2 H2O | cytosol | 1.3.8.1 | 6666666.58932.peg.1161 | -
Leucine Transaminase | 2-Oxoglutarate + L-leucine <-> 4-methyl-2-oxopentanoate + L-glutamate | cytosol | 2.6.1.42, 2.6.1.6, 2.6.1.67 | 360107.7.1394_18.peg | -
2-oxoisovalerate dehydrogenase (acylating; 4-methyl-2-oxopentaoate) | 4-methyl-2-oxopentanoate + CoA + NAD+ <-> CO2 + Isovaleryl-CoA + NADH | cytosol | 1.2.1.25 | - | -
(2R,3S)-3-methylmalate:NAD+ oxidoreductase | D-erythro-3-Methylmalate + NAD+ -> 2-Oxobutanoate + CO2 + NADH | cytosol | - | 360107.7.1217.peg | -
(S)-2-Aceto-2-hydroxybutanoate pyruvate-lyase (carboxylating) | 2-Oxobutanoate + Hydroxy ethyl Thiamin diphosphate <-> (S)-2-Aceto-2-hydroxybutanoate + Thiamine diphosphate | cytosol | 2.2.1.6 | 360107.7.1119_6.peg or 360107.7.1120_7.peg | -
(S)-2-Aceto-2-hydroxybutanoate isomerase | (S)-2-Aceto-2-hydroxybutanoate <-> (R)-3-Hydroxy-3-methyl-2-oxopentanoate | cytosol | 1.1.1.86, 5.4.99.3 | 6666666.58932.peg.375 | -
(R)-2,3-Dihydroxy-3-methylpentanoate:NADP+ oxidoreductase | (R)-2,3-Dihydroxy-3-methylpentanoate + NADP+ <-> (R)-3-Hydroxy-3-methyl-2-oxopentanoate + H+ + NADPH | cytosol | 1.1.1.86 | 6666666.58932.peg.375 | -
ketol-acid reductoisomerase (2-Acetolactate) | (S)-2-Aceto-2-hydroxybutanoate + H+ + NADPH <-> (R)-2,3-Dihydroxy-3-methylpentanoate + NADP+ | cytosol | 1.1.1.86 | 360107.7.365.peg | -
Dihydroxy-acid dehydratase (2,3-dihydroxy-3-methylpentanoate) | (R)-2,3-Dihydroxy-3-methylpentanoate -> 3-methyl-2-oxopentanoate + H2O | cytosol | 4.2.1.9 | 360107.7.1685.peg | -
pyruvatethiamin diphosphate acetaldehydetransferase | H+ + Pyruvate + Thiamine diphosphate -> CO2 + Hydroxy ethyl Thiamin diphosphate | cytosol | 2.2.1.6 | 6666666.58932.peg.1158 and 6666666.58932.peg.1159 | -
2-Acetolactate pyruvate-lyase (carboxylating) | (S)-2-Acetolactate + Thiamine diphosphate <-> Hydroxy ethyl Thiamin diphosphate + Pyruvate | cytosol | 2.2.1.6 | 360107.7.1119_6.peg or 360107.7.1120_7.peg | -
3-isopropylmalate dehydrogenase (EC 1.1.1.85) | 3-Carboxy-2-hydroxy-4-methylpentanoate + NAD+ <-> 3-Carboxy-4-methyl-2-oxopentanoate + H+ + NADH | cytosol | 1.1.1.85 | 360107.7.1217.peg | -
2-Oxo-4-methyl-3-carboxypentanoate decarboxylation | 3-Carboxy-4-methyl-2-oxopentanoate + H+ -> 4-methyl-2-oxopentanoate + CO2 | cytosol | 1.1.1.85 | - | -
3-isopropylmalate dehydratase | 3-Carboxy-2-hydroxy-4-methylpentanoate <-> 2-Isopropylmaleate + H2O | cytosol | 4.2.1.33 | 360107.7.121_15.peg or 360107.7.1218_16.peg | -
2-isopropylmalate hydratase | 2-Isopropylmaleate + H2O <-> 3-Carboxy-3-hydroxy-4-methylpentanoate | cytosol | 4.2.1.33 | 360107.7.121_15.peg or 360107.7.1218_16.peg | -
ketol-acid reductoisomerase (2,3-dihydroxy-3-methylbutanoate) | (R)-2,3-Dihydroxy-3-methylbutanoate + NADP+ <-> (S)-2-Acetolactate + H+ + NADPH | cytosol | 1.1.1.86 | 360107.7.365.peg | -
(S)-2-Acetolactate isomerase | (S)-2-Acetolactate <-> 2-Oxo-3-hydroxyisovalerate | cytosol | 5.4.99.3, 1.1.1.86 | 360107.7.365.peg | -
ketol-acid reductoisomerase (2,3-dihydroxy-3-methylbutanoate) | (R)-2,3-Dihydroxy-3-methylbutanoate + NADP+ <-> 2-Oxo-3-hydroxyisovalerate + H+ + NADPH | cytosol | 1.1.1.86 | 360107.7.365.peg | -

Genes: 6666666.58932.peg.375, 360107.7.475.peg, 360107.7.1119_6.peg, 360107.7.1120_7.peg, 6666666.58932.peg.1158, 6666666.58932.peg.1159, 6666666.58932.peg.1161, 360107.7.365.peg, 360107.7.1685.peg, 360107.7.1394_18.peg, 360107.7.1217.peg, 360107.7.121_15.peg, 360107.7.1218_16.peg

Subsystem: Valine, leucine, and isoleucine metabolism